CDP-diacylglycerol biosynthesis in Parasedimentitalea marina

Class: Phospholipid metabolism. Proteins placed by automatic annotation (unreviewed entries).

Sub-pathway: CDP-diacylglycerol from sn-glycerol 3-phosphate
Step 3 of 3: phosphatidate cytidylyltransferase (EC 2.7.7.41). Genes: EBB79_10985 (A0A3T0N2W1)
  a 1,2-diacyl-sn-glycero-3-phosphate + CTP + H(+) = a CDP-1,2-diacyl-sn-glycerol + diphosphate [RHEA:16229]
